Eva1b
Organism: Rattus norvegicus (translated from human by orthology)
Evidence: text mining, prediction, high-throughput screens or automatic expansion of pathway diagrams; not curated as such by hand
Identifier: B2RZB3

Text-mined or predicted regulation:
1. E2f4 regulates transcription of Eva1b [PAZAR, DoRothEA confidence D; PMID 21247883]
2. Transcription factors without a cited paper, each regulates transcription of Eva1b: Egr1, Zfp263 [PAZAR, DoRothEA confidence D]; Ep300 [ENCODE-distal]; Mbd2 [HOCOMOCO, ReMap, DoRothEA confidence C]; Prdm14 [PAZAR, ReMap, DoRothEA confidence B]